L-phenylalanine biosynthesis in Cyanidioschyzon merolae strain 10D

Class: Amino-acid biosynthesis. Proteins placed by automatic annotation (unreviewed entries).

Other members. Genes: CYME_CML204C (M1VDH6)
